Pathway: Lysine biosynthesis - Deinococcus aquaticus
KEGG pathway daqu00300
Organism: Deinococcus aquaticus (Prokaryotes > Bacteria > Deinococcota > Deinococcus)
The steps and any description are KEGG's general ones. This genome's genes are matched to them by orthology.
Class: Metabolism > Amino acid metabolism

## Lysine biosynthesis, mediated by LysW, 2-aminoadipate => lysine (module M00031, complete in this genome)
Step 1: L-2-Aminoadipate => LysW-gamma-L-alpha-aminoadipate. L-2-Aminoadipate + alpha-Aminoadipate carrier protein LysW + ATP <=> LysW-gamma-L-alpha-aminoadipate + ADP + Orthophosphate (R09775, EC 6.3.2.43). Catalysed by [lysine-biosynthesis-protein LysW]---L-2-aminoadipate ligase: lysX (M8445_12315).
Step 2: LysW-gamma-L-alpha-aminoadipate => LysW-gamma-L-alpha-aminoadipyl 6-phosphate. LysW-gamma-L-alpha-aminoadipate + ATP <=> LysW-gamma-L-alpha-aminoadipyl 6-phosphate + ADP (R09776, EC 2.7.2.17). Catalysed by [amino group carrier protein]-L-2-aminoadipate/L-glutamate 6-kinase: M8445_13830.
Step 3: LysW-gamma-L-alpha-aminoadipyl 6-phosphate => LysW-gamma-L-alpha-aminoadipate 6-semialdehyde. LysW-gamma-L-alpha-aminoadipyl 6-phosphate + NADPH + H+ <=> LysW-gamma-L-alpha-aminoadipate 6-semialdehyde + NADP+ + Orthophosphate (R09777, EC 1.2.1.103). Catalysed by [amino group carrier protein]-6-phospho-L-2-aminoadipate/5-phospho-L-glutamate reductase: argC (M8445_13445).
Step 4: LysW-gamma-L-alpha-aminoadipate 6-semialdehyde => LysW-gamma-L-lysine. LysW-gamma-L-alpha-aminoadipate 6-semialdehyde + L-Glutamate <=> LysW-gamma-L-lysine + 2-Oxoglutarate (R09778, EC 2.6.1.118). Catalysed by [amino-group carrier protein]-gamma-(L-lysyl/L-ornithyl)-L-glutamate aminotransferase: M8445_14770.
Step 5: LysW-gamma-L-lysine => L-Lysine. LysW-gamma-L-lysine + H2O <=> L-Lysine + alpha-Aminoadipate carrier protein LysW (R09779, EC 3.5.1.130). Catalysed by [amino group carrier protein]-lysine/ornithine hydrolase: M8445_02580.

## Lysine biosynthesis, 2-oxoglutarate => 2-oxoadipate (module M00433, complete in this genome)
Step 1: 2-Oxoglutarate + Acetyl-CoA => (R)-2-Hydroxybutane-1,2,4-tricarboxylate. Acetyl-CoA + H2O + 2-Oxoglutarate <=> (R)-2-Hydroxybutane-1,2,4-tricarboxylate + CoA (R00271, EC 2.3.3.14). Catalysed by homocitrate synthase: lysS (M8445_11600).
Step 2: (R)-2-Hydroxybutane-1,2,4-tricarboxylate <=> (Z)-But-1-ene-1,2,4-tricarboxylate. (R)-2-Hydroxybutane-1,2,4-tricarboxylate <=> (Z)-But-1-ene-1,2,4-tricarboxylate + H2O (R03444, EC 4.2.1.114). Catalysed by methanogen homoaconitase large subunit: M8445_12290; methanogen homoaconitase small subunit: M8445_12300.
Step 3: (Z)-But-1-ene-1,2,4-tricarboxylate <=> Homoisocitrate. Homoisocitrate <=> (Z)-But-1-ene-1,2,4-tricarboxylate + H2O (R04371, EC 4.2.1.114). Catalysed by methanogen homoaconitase large subunit: M8445_12290; methanogen homoaconitase small subunit: M8445_12300.
  Alternative to steps 2-3: (R)-2-Hydroxybutane-1,2,4-tricarboxylate <=> Homoisocitrate (R09720, EC 4.2.1.114). Catalysed by methanogen homoaconitase large subunit: M8445_12290; methanogen homoaconitase small subunit: M8445_12300.
Step 4: Homoisocitrate <=> 2-Oxoadipate. Homoisocitrate + NAD+ <=> 2-Oxoadipate + CO2 + NADH + H+ (R01934, EC 1.1.1.87). Catalysed by homoisocitrate dehydrogenase: M8445_09600.

## Further reactions
  2-Oxoadipate <=> L-2-Aminoadipate. L-2-Aminoadipate + 2-Oxoglutarate <=> 2-Oxoadipate + L-Glutamate (R01939, EC 2.6.1.39). Catalysed by 2-aminoadipate transaminase: M8445_05915.
  L-Aspartate => 4-Phospho-L-aspartate. ATP + L-Aspartate <=> ADP + 4-Phospho-L-aspartate (R00480, EC 2.7.2.4). Catalysed by aspartate kinase: M8445_12910.
  4-Phospho-L-aspartate => L-Aspartate 4-semialdehyde. L-Aspartate 4-semialdehyde + Orthophosphate + NADP+ <=> 4-Phospho-L-aspartate + NADPH + H+ (R02291, EC 1.2.1.11). Catalysed by aspartate-semialdehyde dehydrogenase: M8445_01185.
  meso-2,6-Diaminoheptanedioate => L-Lysine. meso-2,6-Diaminoheptanedioate <=> L-Lysine + CO2 (R00451, EC 4.1.1.20). Catalysed by diaminopimelate decarboxylase: lysA (M8445_10385).
  N-Succinyl-2-L-amino-6-oxoheptanedioate <=> N-Succinyl-LL-2,6-diaminoheptanedioate. N-Succinyl-LL-2,6-diaminoheptanedioate + 2-Oxoglutarate <=> N-Succinyl-2-L-amino-6-oxoheptanedioate + L-Glutamate (R04475, EC 2.6.1.17). Catalysed by N-succinyldiaminopimelate aminotransferase: M8445_04690.
  meso-2,6-Diaminoheptanedioate => UDP-N-acetylmuramoyl-L-alanyl-gamma-D-glutamyl-meso-2,6-diaminopimelate. ATP + UDP-N-acetylmuramoyl-L-alanyl-D-glutamate + meso-2,6-Diaminoheptanedioate <=> ADP + Orthophosphate + UDP-N-acetylmuramoyl-L-alanyl-gamma-D-glutamyl-meso-2,6-diaminopimelate (R02788, EC 6.3.2.13). Catalysed by UDP-N-acetylmuramoyl-L-alanyl-D-glutamate--2,6-diaminopimelate ligase: M8445_04010.
  UDP-N-acetylmuramoyl-L-alanyl-gamma-D-glutamyl-meso-2,6-diaminopimelate => UDP-N-acetylmuramoyl-L-alanyl-D-glutamyl-6-carboxy-L-lysyl-D-alanyl-D-alanine. ATP + UDP-N-acetylmuramoyl-L-alanyl-gamma-D-glutamyl-meso-2,6-diaminopimelate + D-Alanyl-D-alanine <=> ADP + Orthophosphate + UDP-N-acetylmuramoyl-L-alanyl-D-glutamyl-6-carboxy-L-lysyl-D-alanyl-D-alanine (R04617, EC 6.3.2.10). Catalysed by UDP-N-acetylmuramoyl-tripeptide--D-alanyl-D-alanine ligase: murF (M8445_09995).
  L-Homoserine <=> L-Aspartate 4-semialdehyde. L-Homoserine + NAD+ <=> L-Aspartate 4-semialdehyde + NADH + H+ (R01773, EC 1.1.1.3). Catalysed by homoserine dehydrogenase: M8445_01435.
  L-Homoserine <=> L-Aspartate 4-semialdehyde. L-Homoserine + NADP+ <=> L-Aspartate 4-semialdehyde + NADPH + H+ (R01775, EC 1.1.1.3). Catalysed by homoserine dehydrogenase: M8445_01435.

## Other genes on the map
  lysW (M8445_12310): lysine biosynthesis protein LysW [K05826]

## Modules complete in this genome
  Lysine biosynthesis, mediated by LysW, 2-aminoadipate => lysine (M00031)
  Lysine biosynthesis, 2-oxoglutarate => 2-oxoadipate (M00433)
